One subsystem of AGORA2 Aeromonas veronii AVNIH1, a genome-scale metabolic model of Aeromonas veronii AVNIH1, version 2.01: 22 reactions and 14 genes.

- 2-Octaprenyl-3-methyl-6-methoxy-1,4-benzoquinone + NADPH + O2 → H2O + NADP+ + 2-Octaprenyl-3-methyl-5-hydroxy-6-methoxy-1,4-benzoquinone in the cytosol. oxidoreductase (EC 1.14.13.-), encoded by Aeromonas_veronii_AVNIH1__.RAST.CDS.3602.
- S-Adenosyl-L-methionine + 2-Octaprenyl-3-methyl-5-hydroxy-6-methoxy-1,4-benzoquinone ⇌ S-Adenosyl-L-homocysteine + Ubiquinone-8 in the cytosol. 3-demethylubiquinone-9 3-o-methyltransferase (EC 2.1.1.64), encoded by Aeromonas_veronii_AVNIH1__.RAST.CDS.422.
- chorismate → 4-hydroxybenzoate + Pyruvate in the cytosol. Chorismate pyruvate lyase (EC 4.1.3.40), encoded by Aeromonas_veronii_AVNIH1__.RAST.CDS.2445.
- 4-hydroxybenzoate + all-trans-Octaprenyl diphosphate → 3-Octaprenyl-4-hydroxybenzoate + Diphosphate in the cytosol. Hydroxybenzoate octaprenyltransferase (EC 2.5.1.39), encoded by Aeromonas_veronii_AVNIH1__.RAST.CDS.2444.
- 3-Octaprenyl-4-hydroxybenzoate + H+ → 2-Octaprenylphenol + CO2 in the cytosol. Octaprenyl-hydroxybenzoate decarboxylase (EC 4.1.1.-), encoded by Aeromonas_veronii_AVNIH1__.RAST.CDS.2517 or Aeromonas_veronii_AVNIH1__.RAST.CDS.3360.
- 2-Octaprenylphenol + H+ + NADPH + O2 → 2-Octaprenyl-6-hydroxyphenol + H2O + NADP+ in the cytosol. R04987 (EC 1.14.13.-), encoded by Aeromonas_veronii_AVNIH1__.RAST.CDS.2535.
- 2-Octaprenyl-6-hydroxyphenol + S-Adenosyl-L-methionine → 2-Octaprenyl-6-methoxyphenol + S-Adenosyl-L-homocysteine + H+ in the cytosol. 2-octaprenyl-6-hydroxyphenol methylase (EC 2.1.1.222, 2.1.1.64), encoded by Aeromonas_veronii_AVNIH1__.RAST.CDS.422.
- 2-Octaprenyl-6-methoxyphenol + O2 → 2-Octaprenyl-6-methoxy-1,4-benzoquinone + H2O in the cytosol. 2-octaprenyl-6-methoxyphenol hydroxylase (EC 1.14.13.-), encoded by Aeromonas_veronii_AVNIH1__.RAST.CDS.4202.
- 2-Octaprenyl-6-methoxyphenol + 2 ATP + 3 H2O + NAD+ → 2-Octaprenyl-6-methoxy-1,4-benzoquinol + 2 ADP + 3 H+ + NADH + 2 phosphate in the cytosol. 2-octaprenyl-6-methoxyphenol hydroxylase (anaerobic) (EC 1.14.13.-), no gene assigned.
- 2-Octaprenyl-6-methoxy-1,4-benzoquinol + S-Adenosyl-L-methionine → 2-Octaprenyl-3-methyl-6-methoxy- 1,4-benzoquinol + S-Adenosyl-L-homocysteine + H+ in the cytosol. 2-Octaprenyl-6-methoxy-benzoquinol methylase (EC 2.1.1.201), no gene assigned.
- 2-Octaprenyl-3-methyl-6-methoxy- 1,4-benzoquinol + 2 ATP + 3 H2O + NAD+ → 2-Octaprenyl-3-methyl-5-hydroxy-6-methoxy-1,4-benzoquinol + 2 ADP + 3 H+ + NADH + 2 phosphate in the cytosol. 2-Octaprenyl-3-methyl-6-methoxy-1,4-benzoquinol hydroxylase (anaerobic) (EC 1.14.13.-), no gene assigned.
- 2-Octaprenyl-3-methyl-5-hydroxy-6-methoxy-1,4-benzoquinol + S-Adenosyl-L-methionine → S-Adenosyl-L-homocysteine + H+ + Ubiquinol-8 in the cytosol. 3-Dimethylubiquinonol 3-methyltransferase (EC 2.1.1.64), no gene assigned.
- 2-Octaprenylphenol + 2 ATP + 3 H2O + NAD+ → 2-Octaprenyl-6-hydroxyphenol + 2 ADP + 3 H+ + NADH + 2 phosphate in the cytosol. 2-Octaprenylphenol hydroxylase (anaerobic), no gene assigned.
- chorismate ⇌ Isochorismate in the cytosol. isochorismate synthase (EC 5.4.99.6), encoded by Aeromonas_veronii_AVNIH1__.RAST.CDS.3160 or Aeromonas_veronii_AVNIH1__.RAST.CDS.3160.
- 2-Oxoglutarate + H+ + Isochorismate → 2-Succinyl-5-enolpyruvyl-6-hydroxy-3-cyclohexene-1-carboxylate + CO2 in the cytosol. 2-succinyl-5-enolpyruvyl-6-hydroxy-3-cyclohexene-1-carboxylic-acid synthase (EC 2.2.1.9), encoded by Aeromonas_veronii_AVNIH1__.RAST.CDS.3159.
- 2-Succinyl-5-enolpyruvyl-6-hydroxy-3-cyclohexene-1-carboxylate → 2-Succinyl-6-hydroxy-2,4-cyclohexadiene-1-carboxylate + Pyruvate in the cytosol. 2-succinyl-6-hydroxy-2,4-cyclohexadiene-1-carboxylate synthase (EC 4.2.99.20), encoded by Aeromonas_veronii_AVNIH1__.RAST.CDS.3158.
- 2-Succinyl-6-hydroxy-2,4-cyclohexadiene-1-carboxylate → H2O + o-Succinylbenzoate in the cytosol. O-succinylbenzoate-CoA synthase (EC 4.2.1.-), encoded by Aeromonas_veronii_AVNIH1__.RAST.CDS.3156.
- ATP + CoA + o-Succinylbenzoate → AMP + Diphosphate + O-Succinylbenzoyl-CoA in the cytosol. o-succinylbenzoate-CoA ligase (EC 6.2.1.26), encoded by Aeromonas_veronii_AVNIH1__.RAST.CDS.3155.
- H+ + O-Succinylbenzoyl-CoA → 1,4-Dihydroxy-2-naphthoyl-CoA + H2O in the cytosol. 1,4-dihydroxy-2-naphthoyl-CoA synthase, encoded by Aeromonas_veronii_AVNIH1__.RAST.CDS.3157.
- O-Succinylbenzoyl-CoA → CoA + 1,4-Dihydroxy-2-naphthoate in the cytosol. naphthoate synthase (EC 4.1.3.36), encoded by Aeromonas_veronii_AVNIH1__.RAST.CDS.3157.
- 1,4-Dihydroxy-2-naphthoate + H+ + all-trans-Octaprenyl diphosphate → 2-Demethylmenaquinol 8 + CO2 + Diphosphate in the cytosol. 1,4-dihydroxy-2-naphthoate octaprenyltransferase (EC 2.5.1.74), no gene assigned.
- 2-Demethylmenaquinol 8 + S-Adenosyl-L-methionine → S-Adenosyl-L-homocysteine + H+ + Menaquinol 8 in the cytosol. S-adenosylmethione:2-demthylmenaquinole methyltransferase (menaquinone 8) (EC 2.1.1.163), no gene assigned.

Subsystem: Ubiquinone and other terpenoid-quinone biosynthesis